Pyruvate fermentation to lactate in Kocuria soli

Class: Fermentation. Proteins placed by automatic annotation (unreviewed entries).

Sub-pathway: (S)-lactate from pyruvate
Step 1 of 1: L-lactate dehydrogenase (EC 1.1.1.27). Genes: ldh (EDL96_00145, A0A3N3ZTZ7)
  (S)-lactate + NAD(+) = pyruvate + NADH + H(+) [RHEA:23444]
